Flavobacterium_frigidarium_A8_bc54__testmultiplegenomes.RAST.fbamodel (TheMEMOLab/SalmonMicrobialGenomeAtlas_SMGA): Porphyrin and chlorophyll metabolism
Organism: Flavobacterium frigidarium
20 reactions and 14 genes.
The model file names no subsystems; reactions are grouped by the subsystem or pathway that their identifiers have in BiGG, VMH, KEGG or MetaCyc, so a group may be only a fragment of its pathway.

1. Uroporphyrinogen I carboxy-lyase (rxn03384_c0), EC 4.1.1.37
   4 H+ + UroporphyrinogenI -> 4 CO2 + CoproporphyrinogenI  (cytosol_0)
   Genes: Flavobacterium_frigidarium_A8_bc54__testmultiplegenomes.RAST.CDS.1028 or Flavobacterium_frigidarium_A8_bc54__testmultiplegenomes.RAST.CDS.1027

2. ATP:cob(I)yrinic acid-a,c-diamide Cobeta-adenosyltransferase (rxn03535_c0), EC 2.5.1.17
   ATP + H+ + Cob(I)yrinate diamide -> Triphosphate + Adenosyl cobyrinate diamide  (cytosol_0)
   Genes: Flavobacterium_frigidarium_A8_bc54__testmultiplegenomes.RAST.CDS.4276

3. 5 aminolevulinate hydro lyase adding 5 aminolevulinate and cyclizing porphobilinogen forming (rxn00029_c0), EC 4.2.1.24
   2 5-Aminolevulinate -> 2 H2O + H+ + Porphobilinogen  (cytosol_0)
   Genes: Flavobacterium_frigidarium_A8_bc54__testmultiplegenomes.RAST.CDS.1033

4. porphobilinogen 4 2 carboxyethyl 3 carboxymethylpyrrol 2 ylmethyltransferase hydrolysing (rxn00060_c0), EC 2.5.1.61, 4.3.1.8
   H2O + 4 Porphobilinogen -> 4 NH3 + Hydroxymethylbilane  (cytosol_0)
   Genes: Flavobacterium_frigidarium_A8_bc54__testmultiplegenomes.RAST.CDS.1025

5. Hydroxymethylbilane hydro-lyase(cyclizing) (rxn02264_c0), EC 4.2.1.75
   Hydroxymethylbilane <-> H2O + UroporphyrinogenIII  (cytosol_0)
   Genes: Flavobacterium_frigidarium_A8_bc54__testmultiplegenomes.RAST.CDS.539 or Flavobacterium_frigidarium_A8_bc54__testmultiplegenomes.RAST.CDS.1026

6. Uroporphyrinogen-III carboxy-lyase (rxn02288_c0), EC 4.1.1.37
   4 H+ + UroporphyrinogenIII -> 4 CO2 + CoproporphyrinogenIII  (cytosol_0)
   Genes: Flavobacterium_frigidarium_A8_bc54__testmultiplegenomes.RAST.CDS.1027 or Flavobacterium_frigidarium_A8_bc54__testmultiplegenomes.RAST.CDS.1028

7. coproporphyrinogen III S adenosyl L methionine oxidoreductasedecarboxylating (rxn04704_c0), EC 1.3.98.3, 1.3.99.22
   2 S-Adenosyl-L-methionine + CoproporphyrinogenIII -> 2 CO2 + 2 L-Methionine + ProtoporphyrinogenIX + 2 5'-Deoxyadenosine  (cytosol_0)
   Genes: Flavobacterium_frigidarium_A8_bc54__testmultiplegenomes.RAST.CDS.4011

8. Coproporphyrinogen:oxygen oxidoreductase(decarboxylating) (rxn02303_c0), EC 1.3.3.3
   O2 + 2 H+ + CoproporphyrinogenIII -> 2 H2O + 2 CO2 + ProtoporphyrinogenIX  (cytosol_0)
   Genes: Flavobacterium_frigidarium_A8_bc54__testmultiplegenomes.RAST.CDS.1030 or Flavobacterium_frigidarium_A8_bc54__testmultiplegenomes.RAST.CDS.1031

9. S-Adenosyl-L-methionine:uroporphyrin-III C-methyltransferase (rxn02774_c0), EC 1.3.1.76
   NAD + Precorrin 2 <-> NADH + 2 H+ + Sirohydrochlorin  (cytosol_0)
   Genes: Flavobacterium_frigidarium_A8_bc54__testmultiplegenomes.RAST.CDS.1561

10. S-Adenosyl-L-methionine:uroporphyrin-III C-methyltransferase (rxn02056_c0), EC 4.99.1.4
   2 H+ + Siroheme <-> Sirohydrochlorin + Fe2+  (cytosol_0)
   Genes: Flavobacterium_frigidarium_A8_bc54__testmultiplegenomes.RAST.CDS.1561

11. protoheme ferro lyase protoporphyrin forming (rxn00224_c0), EC 4.99.1.1
   Protoporphyrin + Fe2+ <-> Heme + 2 H+  (cytosol_0)
   Genes: Flavobacterium_frigidarium_A8_bc54__testmultiplegenomes.RAST.CDS.1022

12. protoheme IX farnesyltransferase (rxn05120_c0), EC 2.5.1.-
   H2O + Heme + Farnesyldiphosphate -> PPi + H+ + hemeO  (cytosol_0)
   Genes: Flavobacterium_frigidarium_A8_bc54__testmultiplegenomes.RAST.CDS.330

13. (S)-4-Amino-5-oxopentanoate 4,5-aminomutase (rxn01629_c0), EC 5.4.3.8
   5-Aminolevulinate <-> L-Glutamate1-semialdehyde  (cytosol_0)
   Genes: Flavobacterium_frigidarium_A8_bc54__testmultiplegenomes.RAST.CDS.37

14. ATP:cobinamide Cobeta-adenosyltransferase (rxn05029_c0), EC 2.5.1.17
   ATP + H+ + Cobinamide -> Triphosphate + Adenosyl cobinamide  (cytosol_0)
   Genes: Flavobacterium_frigidarium_A8_bc54__testmultiplegenomes.RAST.CDS.4276

15. Adenosyl cobinamide kinase (rxn03536_c0), EC 2.7.1.156
   ATP + Adenosyl cobinamide -> ADP + H+ + Adenosyl cobinamide phosphate  (cytosol_0)
   Genes: unknown gene

16. Adenosyl cobinamide phosphate guanyltransferase (rxn03537_c0), EC 2.7.7.62
   Adenosyl cobinamide phosphate + GTP -> H+ + Adenosylcobinamide-GDP + PPi  (cytosol_0)
   Genes: unknown gene

17. Adenosylcobalamin 5'-phosphate synthase (rxn03538_c0), EC 2.7.8.26
   Adenosylcobinamide-GDP + alpha-Ribazole -> H+ + Calomide + GMP  (cytosol_0)
   Genes: unknown gene

18. ATP:cob(I)alamin Co-beta-adenosyltransferase (rxn01084_c0), EC 2.5.1.17
   ATP + Cbl -> Calomide + Triphosphate  (cytosol_0)
   Genes: Flavobacterium_frigidarium_A8_bc54__testmultiplegenomes.RAST.CDS.4276

19. Nicotinate nucleotide dimethylbenzimidazole phospho D ribosyltransferase (rxn02897_c0), EC 2.4.2.21
   Dimethylbenzimidazole + Nicotinate ribonucleotide -> H+ + Niacin + alpha-Ribazole 5'-phosphate  (cytosol_0)
   Genes: unknown gene

20. alpha-ribazole 5-phosphate phosphatase (rxn03150_c0), EC 3.1.3.73
   H2O + alpha-Ribazole 5'-phosphate -> alpha-Ribazole + Phosphate  (cytosol_0)
   Genes: unknown gene